L-lysine biosynthesis via DAP pathway in Pseudonocardia hydrocarbonoxydans

Class: Amino-acid biosynthesis. Proteins placed by automatic annotation (unreviewed entries).

Sub-pathway: (S)-tetrahydrodipicolinate from L-aspartate
Step 1 of 4: aspartate kinase (EC 2.7.2.4). Genes: ask (PHY01_47380, A0A4Y3WU94)
  L-aspartate + ATP = 4-phospho-L-aspartate + ADP [RHEA:23776]
Step 2 of 4: aspartate-semialdehyde dehydrogenase (EC 1.2.1.11). Genes: asd (PHY01_47390, A0A4Y3WYC7)
  L-aspartate 4-semialdehyde + phosphate + NADP(+) = 4-phospho-L-aspartate + NADPH + H(+) [RHEA:24284]
Step 3 of 4: 4-hydroxy-tetrahydrodipicolinate synthase (EC 4.3.3.7). Genes: dapA_1 (PHY01_17070, A0A4Y3WKW8), dapA_2 (PHY01_18810, A0A4Y3WM98)
  L-aspartate 4-semialdehyde + pyruvate = (2S,4S)-4-hydroxy-2,3,4,5-tetrahydrodipicolinate + H2O + H(+) [RHEA:34171]
Step 4 of 4: 4-hydroxy-tetrahydrodipicolinate reductase (EC 1.17.1.8). Genes: dapB (PHY01_18730, A0A4Y3WNF4)
  (S)-2,3,4,5-tetrahydrodipicolinate + NAD(+) + H2O = (2S,4S)-4-hydroxy-2,3,4,5-tetrahydrodipicolinate + NADH + H(+) [RHEA:35323]
  (S)-2,3,4,5-tetrahydrodipicolinate + NADP(+) + H2O = (2S,4S)-4-hydroxy-2,3,4,5-tetrahydrodipicolinate + NADPH + H(+) [RHEA:35331]

Sub-pathway: LL-2,6-diaminopimelate from (S)-tetrahydrodipicolinate (succinylase route)
Step 1 of 3: 2,3,4,5-tetrahydropyridine-2,6-dicarboxylate N-succinyltransferase (EC 2.3.1.117). Genes: dapD (PHY01_30130, A0A4Y3WRM2)
  (S)-2,3,4,5-tetrahydrodipicolinate + succinyl-CoA + H2O = (S)-2-succinylamino-6-oxoheptanedioate + CoA [RHEA:17325]

Sub-pathway: DL-2,6-diaminopimelate from LL-2,6-diaminopimelate
Step 1 of 1: diaminopimelate epimerase (EC 5.1.1.7). Genes: dapF (PHY01_19470, A0A4Y3WLL7)
  (2S,6S)-2,6-diaminopimelate = meso-2,6-diaminopimelate [RHEA:15393]

Sub-pathway: L-lysine from DL-2,6-diaminopimelate
Step 1 of 1: diaminopimelate decarboxylase (EC 4.1.1.20). Genes: lysA (PHY01_16060, A0A4Y3WKD9)
  meso-2,6-diaminopimelate + H(+) = L-lysine + CO2 [RHEA:15101]
